Organism: Otolemur garnettii. Proteins placed by automatic annotation (unreviewed entries).

Sub-pathway: glutathione from L-cysteine and L-glutamate
Step 1 of 2: glutamate--cysteine ligase (EC 6.3.2.2). Genes: GCLC (H0WVF1)
  L-cysteine + L-glutamate + ATP = gamma-L-glutamyl-L-cysteine + ADP + phosphate + H(+) [RHEA:13285]
Step 2 of 2: glutathione synthase (EC 6.3.2.3). Genes: GSS (H0WJD5)
  gamma-L-glutamyl-L-cysteine + glycine + ATP = glutathione + ADP + phosphate + H(+) [RHEA:13557]

Not placed at a step:
Other members. Genes: GCLM (H0XBL7)

Pathway: glutathione biosynthesis (sulfur metabolism) in Otolemur garnettii.
